Clusters of the STRING functional association network
Organism: Strongylocentrotus purpuratus
Each line gives the genes, then the name.

W4XNR5_STRPU, W4XUZ4_STRPU, W4Y0W6_STRPU, W4YF64_STRPU, W4Z1P9_STRPU, W4ZGQ9_STRPU, W4ZJA5_STRPU -> Mixed, incl. Positive regulation of filopodium assembly, and Myosin light chain binding
H3JIK5_STRPU, CALM_STRPU, SPEC2D, W4X9P8_STRPU, W4XDW2_STRPU, W4XFE1_STRPU, W4XGW1_STRPU, W4XJD1_STRPU, W4XL77_STRPU, W4XNP9_STRPU, W4XNQ0_STRPU, W4XNQ1_STRPU, W4XNQ3_STRPU, W4XPZ3_STRPU, W4XRW3_STRPU, W4XSV5_STRPU, W4XTU3_STRPU, W4XW20_STRPU, W4XX38_STRPU, W4XXX4_STRPU, W4Y2E5_STRPU, W4Y2N1_STRPU, W4Y3Y7_STRPU, W4Y472_STRPU, W4Y4X3_STRPU, W4YAN2_STRPU, W4YAV0_STRPU, W4YC00_STRPU, W4YC12_STRPU, W4YF71_STRPU, W4YJD4_STRPU, W4YLI7_STRPU, W4YN47_STRPU, W4YNR0_STRPU, W4YPT6_STRPU, W4YRH1_STRPU, W4YTD0_STRPU, W4YTR3_STRPU, W4YVA2_STRPU, W4YW27_STRPU, W4YXR3_STRPU, W4Z077_STRPU, W4Z1Y9_STRPU, W4Z498_STRPU, W4Z4C2_STRPU, W4Z5A5_STRPU, W4Z5V8_STRPU, W4Z6V7_STRPU, W4Z7M5_STRPU, W4Z7S5_STRPU, W4Z7S6_STRPU, W4Z7W0_STRPU, W4Z932_STRPU, W4ZAJ2_STRPU, W4ZB00_STRPU, W4ZC33_STRPU, W4ZCJ5_STRPU, W4ZI26_STRPU, W4ZJT6_STRPU -> Mixed, incl. EF-hand, calcium binding motif, and Phosphorylase kinase complex
H3JIK5_STRPU, CALM_STRPU, SPEC2D, W4X9P8_STRPU, W4XDW2_STRPU, W4XFE1_STRPU, W4XGW1_STRPU, W4XJD1_STRPU, W4XL77_STRPU, W4XNP9_STRPU, W4XNQ0_STRPU, W4XNQ1_STRPU, W4XNQ3_STRPU, W4XPZ3_STRPU, W4XRW3_STRPU, W4XSV5_STRPU, W4XTU3_STRPU, W4XW20_STRPU, W4XX38_STRPU, W4XXX4_STRPU, W4Y2E5_STRPU, W4Y2N1_STRPU, W4Y3Y7_STRPU, W4Y472_STRPU, W4Y4X3_STRPU, W4YAN2_STRPU, W4YC00_STRPU, W4YC12_STRPU, W4YF71_STRPU, W4YJD4_STRPU, W4YLI7_STRPU, W4YN47_STRPU, W4YNR0_STRPU, W4YPT6_STRPU, W4YRH1_STRPU, W4YTD0_STRPU, W4YVA2_STRPU, W4YW27_STRPU, W4YXR3_STRPU, W4Z077_STRPU, W4Z1Y9_STRPU, W4Z498_STRPU, W4Z4C2_STRPU, W4Z5A5_STRPU, W4Z5V8_STRPU, W4Z6V7_STRPU, W4Z7M5_STRPU, W4Z7S5_STRPU, W4Z7S6_STRPU, W4Z7W0_STRPU, W4Z932_STRPU, W4ZAJ2_STRPU, W4ZCJ5_STRPU, W4ZI26_STRPU -> Mixed, incl. EF-hand, calcium binding motif, and Phosphorylase kinase complex
H3JIK5_STRPU, CALM_STRPU, SPEC2D, W4X9P8_STRPU, W4XDW2_STRPU, W4XFE1_STRPU, W4XGW1_STRPU, W4XJD1_STRPU, W4XL77_STRPU, W4XNP9_STRPU, W4XNQ0_STRPU, W4XNQ1_STRPU, W4XNQ3_STRPU, W4XPZ3_STRPU, W4XRW3_STRPU, W4XSV5_STRPU, W4XTU3_STRPU, W4XW20_STRPU, W4XX38_STRPU, W4Y2E5_STRPU, W4Y2N1_STRPU, W4Y3Y7_STRPU, W4Y472_STRPU, W4Y4X3_STRPU, W4YC00_STRPU, W4YC12_STRPU, W4YF71_STRPU, W4YJD4_STRPU, W4YLI7_STRPU, W4YN47_STRPU, W4YPT6_STRPU, W4YRH1_STRPU, W4YTD0_STRPU, W4YVA2_STRPU, W4Z077_STRPU, W4Z1Y9_STRPU, W4Z498_STRPU, W4Z5A5_STRPU, W4Z6V7_STRPU, W4Z7M5_STRPU, W4Z7S5_STRPU, W4Z7S6_STRPU, W4Z7W0_STRPU, W4Z932_STRPU, W4ZAJ2_STRPU, W4ZCJ5_STRPU, W4ZI26_STRPU -> Mixed, incl. EF-hand, calcium binding motif, and Calmodulin-dependent protein phosphatase activity
CALM_STRPU, SPEC2D, W4X9P8_STRPU, W4XFE1_STRPU, W4XJD1_STRPU, W4XL77_STRPU, W4XNP9_STRPU, W4XNQ0_STRPU, W4XNQ1_STRPU, W4XNQ3_STRPU, W4XPZ3_STRPU, W4XRW3_STRPU, W4XSV5_STRPU, W4XX38_STRPU, W4Y2E5_STRPU, W4Y3Y7_STRPU, W4YC00_STRPU, W4YF71_STRPU, W4YJD4_STRPU, W4YPT6_STRPU, W4YVA2_STRPU, W4Z077_STRPU, W4Z1Y9_STRPU, W4Z498_STRPU, W4Z5A5_STRPU, W4Z6V7_STRPU, W4Z7S5_STRPU, W4Z7S6_STRPU, W4Z7W0_STRPU, W4ZAJ2_STRPU, W4ZCJ5_STRPU -> Activation of NMDA receptors and postsynaptic events, and EF-hand, calcium binding motif
CALM_STRPU, SPEC2D, W4X9P8_STRPU, W4XFE1_STRPU, W4XJD1_STRPU, W4XL77_STRPU, W4XNP9_STRPU, W4XNQ0_STRPU, W4XNQ1_STRPU, W4XNQ3_STRPU, W4XPZ3_STRPU, W4XSV5_STRPU, W4Y2E5_STRPU, W4YC00_STRPU, W4YF71_STRPU, W4YJD4_STRPU, W4YPT6_STRPU, W4YVA2_STRPU, W4Z077_STRPU, W4Z498_STRPU, W4Z5A5_STRPU, W4Z6V7_STRPU, W4Z7S5_STRPU, W4ZAJ2_STRPU, W4ZCJ5_STRPU -> Mixed, incl. Activation of NMDA receptors and postsynaptic events, and Caspase activation via Dependence Receptors in the absence of ligand
W4X9P8_STRPU, W4XL77_STRPU, W4XNP9_STRPU, W4XNQ0_STRPU, W4XPZ3_STRPU, W4XSV5_STRPU, W4YC00_STRPU, W4YPT6_STRPU, W4Z077_STRPU, W4Z498_STRPU, W4Z5A5_STRPU, W4Z6V7_STRPU, W4ZAJ2_STRPU -> Mixed, incl. Unblocking of NMDA receptors, glutamate binding and activation, and Voltage gated Potassium channels
W4X9P8_STRPU, W4XL77_STRPU, W4XNQ0_STRPU, W4XPZ3_STRPU, W4YC00_STRPU, W4Z498_STRPU, W4Z6V7_STRPU -> Unblocking of NMDA receptors, glutamate binding and activation, and Voltage gated Potassium channels
W4XFE1_STRPU, W4XNQ3_STRPU, W4YF71_STRPU, W4YJD4_STRPU, W4YVA2_STRPU, W4Z7S5_STRPU, W4ZCJ5_STRPU -> Mixed, incl. Caspase activation via Dependence Receptors in the absence of ligand, and EF-hand domain pair
W4XDW2_STRPU, W4XGW1_STRPU, W4XTU3_STRPU, W4Y2N1_STRPU, W4Y472_STRPU, W4Y4X3_STRPU, W4YC12_STRPU, W4YLI7_STRPU, W4YRH1_STRPU, W4YTD0_STRPU, W4Z7M5_STRPU, W4Z932_STRPU, W4ZI26_STRPU -> Mixed, incl. Calcineurin complex, and Calcipressin
W4XDW2_STRPU, W4XGW1_STRPU, W4Y2N1_STRPU, W4Y472_STRPU, W4YLI7_STRPU, W4YRH1_STRPU, W4Z7M5_STRPU -> Calcineurin complex, and Calcineurin activates NFAT
W4XXX4_STRPU, W4YNR0_STRPU, W4YW27_STRPU, W4Z4C2_STRPU, W4Z5V8_STRPU -> Phosphorylase kinase complex
W4YAV0_STRPU, W4YTR3_STRPU, W4ZB00_STRPU, W4ZC33_STRPU, W4ZJT6_STRPU -> Phase 1 - inactivation of fast Na+ channels, and Ionotropic activity of kainate receptors
W4XAZ3_STRPU, W4XH79_STRPU, W4XP62_STRPU, W4XQJ8_STRPU, W4XQJ9_STRPU, W4Y7I9_STRPU, W4Y8C2_STRPU, W4YGX4_STRPU, W4YKQ7_STRPU, W4YKS5_STRPU, W4YNY6_STRPU, W4Z2I4_STRPU, W4Z486_STRPU, W4Z859_STRPU, W4Z885_STRPU, W4Z9B2_STRPU, W4ZCY9_STRPU -> Mixed, incl. Transcription export complex 2, and Sfi1 spindle body protein
W4XAZ3_STRPU, W4XP62_STRPU, W4XQJ8_STRPU, W4XQJ9_STRPU, W4Y7I9_STRPU, W4Y8C2_STRPU, W4YGX4_STRPU, W4YKS5_STRPU, W4Z2I4_STRPU, W4Z9B2_STRPU -> Transcription export complex 2, and SAC3/GANP family
W4XP62_STRPU, W4XQJ9_STRPU, W4Y7I9_STRPU, W4YKS5_STRPU, W4Z9B2_STRPU -> SAC3/GANP family, and DUBm complex
W4XBB9_STRPU, W4XIC9_STRPU, W4XQV0_STRPU, W4Y8V2_STRPU, W4Z2C3_STRPU -> Mixed, incl. Tubulin-glutamic acid ligase activity, and Heme biosynthesis
W4XCX7_STRPU, W4XDR5_STRPU, W4XL02_STRPU, W4XZQ5_STRPU, W4Z089_STRPU -> Hsp90 protein binding, and Myosin complex
W4XLR5_STRPU, W4Y3Y6_STRPU, W4YD44_STRPU, W4YTY4_STRPU, W4Z6G9_STRPU -> Mixed, incl. N-terminal C2 in EEIG1 and EHBP1 proteins, and Negative regulation of MAP kinase activity
W4XA90_STRPU, W4XA99_STRPU, W4XFA9_STRPU, W4XRP8_STRPU, W4XU94_STRPU, W4XYM2_STRPU, W4XZH9_STRPU, W4Y4Z2_STRPU, W4Y520_STRPU, W4Y6B2_STRPU, W4YHK1_STRPU, W4YT25_STRPU, W4YTD9_STRPU, W4YUR1_STRPU, W4YVA7_STRPU, W4YVM6_STRPU, W4YZC8_STRPU, W4Z6Z5_STRPU, W4Z8T1_STRPU, W4ZCD6_STRPU, W4ZCD7_STRPU, W4ZKY9_STRPU -> Mixed, incl. Response to caffeine, and FKBP-type peptidyl-prolyl cis-trans isomerase
W4XA90_STRPU, W4XA99_STRPU, W4XFA9_STRPU, W4XRP8_STRPU, W4XYM2_STRPU, W4XZH9_STRPU, W4Y4Z2_STRPU, W4Y520_STRPU, W4YHK1_STRPU, W4YT25_STRPU, W4YTD9_STRPU, W4YVA7_STRPU, W4YVM6_STRPU, W4Z6Z5_STRPU, W4ZCD7_STRPU -> Response to caffeine, and Cortical endoplasmic reticulum
W4XA99_STRPU, W4XFA9_STRPU, W4XRP8_STRPU, W4XZH9_STRPU, W4Y4Z2_STRPU, W4Y520_STRPU, W4YHK1_STRPU, W4YTD9_STRPU, W4YVA7_STRPU, W4YVM6_STRPU -> Response to caffeine, and Cortical endoplasmic reticulum
W4XFA9_STRPU, W4XZH9_STRPU, W4Y4Z2_STRPU, W4YTD9_STRPU, W4YVM6_STRPU -> Response to caffeine
W4XU94_STRPU, W4Y6B2_STRPU, W4YUR1_STRPU, W4YZC8_STRPU, W4Z8T1_STRPU -> aminoacyl-tRNA hydrolase activity, and Tetratricopeptide repeat
W4XQM2_STRPU, W4XZZ4_STRPU, W4YKI4_STRPU, W4YXR4_STRPU, W4ZIR4_STRPU -> Mixed, incl. U3-containing 90S pre-ribosomal complex subunit, and EF hand
W4XAC0_STRPU, W4XEZ2_STRPU, W4XS62_STRPU, W4XSD6_STRPU, W4XYF0_STRPU, W4YEL5_STRPU, W4YGU3_STRPU, W4YNA2_STRPU, W4YX85_STRPU, W4YX86_STRPU, W4Z6H1_STRPU, W4ZC24_STRPU, W4ZC25_STRPU, W4ZC98_STRPU, W4ZGN8_STRPU, W4ZJF2_STRPU -> Mixed, incl. Cyclic nucleotide-gated ion channel activity, and Protein maturation by [2Fe-2S] cluster transfer
W4XAC0_STRPU, W4XEZ2_STRPU, W4XS62_STRPU, W4XSD6_STRPU, W4XYF0_STRPU, W4YEL5_STRPU, W4YGU3_STRPU, W4YX85_STRPU, W4ZC24_STRPU, W4ZC25_STRPU, W4ZGN8_STRPU -> Intracellular cyclic nucleotide activated cation channel complex, and Amino-terminal Zinc-binding domain of ubiquitin ligase E3A
W4XAC0_STRPU, W4XEZ2_STRPU, W4XSD6_STRPU, W4XYF0_STRPU, W4ZC25_STRPU -> Intracellular cyclic nucleotide activated cation channel complex
TBB_STRPU, W4XAL6_STRPU, W4XBP7_STRPU, W4XCB9_STRPU, W4XCV8_STRPU, W4XH72_STRPU, W4XKB7_STRPU, W4XTV5_STRPU, W4XTX6_STRPU, W4XTX7_STRPU, W4XU24_STRPU, W4XZA3_STRPU, W4XZF1_STRPU, W4XZF2_STRPU, W4Y3V9_STRPU, W4Y431_STRPU, W4Y6M9_STRPU, W4Y6V8_STRPU, W4Y7G4_STRPU, W4Y850_STRPU, W4Y851_STRPU, W4Y852_STRPU, W4YAB1_STRPU, W4YBZ0_STRPU, W4YCX6_STRPU, W4YH16_STRPU, W4YHY2_STRPU, W4YIK6_STRPU, W4YLE4_STRPU, W4YME8_STRPU, W4YME9_STRPU, W4YTK0_STRPU, W4YVY3_STRPU, W4YY91_STRPU, W4Z0N2_STRPU, W4Z8Z4_STRPU, W4Z8Z5_STRPU, W4Z9W0_STRPU, W4ZBQ9_STRPU, W4ZC51_STRPU, W4ZE52_STRPU, W4ZJN5_STRPU -> Tubulin/FtsZ family, GTPase domain, and Tubulin/FtsZ family, GTPase domain
TBB_STRPU, W4XBP7_STRPU, W4XCB9_STRPU, W4XH72_STRPU, W4XKB7_STRPU, W4XTV5_STRPU, W4XTX6_STRPU, W4XTX7_STRPU, W4XU24_STRPU, W4XZA3_STRPU, W4XZF1_STRPU, W4XZF2_STRPU, W4Y3V9_STRPU, W4Y431_STRPU, W4Y6V8_STRPU, W4Y7G4_STRPU, W4Y850_STRPU, W4Y852_STRPU, W4YAB1_STRPU, W4YBZ0_STRPU, W4YCX6_STRPU, W4YH16_STRPU, W4YLE4_STRPU, W4YME8_STRPU, W4YME9_STRPU, W4YTK0_STRPU, W4YVY3_STRPU, W4YY91_STRPU, W4Z0N2_STRPU, W4Z8Z4_STRPU, W4Z8Z5_STRPU, W4Z9W0_STRPU, W4ZBQ9_STRPU, W4ZC51_STRPU, W4ZE52_STRPU -> Tubulin/FtsZ family, GTPase domain, and Structural constituent of cytoskeleton
W4XBP7_STRPU, W4XCB9_STRPU, W4XH72_STRPU, W4XKB7_STRPU, W4XTV5_STRPU, W4XTX6_STRPU, W4XTX7_STRPU, W4XZA3_STRPU, W4XZF1_STRPU, W4XZF2_STRPU, W4Y6V8_STRPU, W4Y7G4_STRPU, W4Y850_STRPU, W4Y852_STRPU, W4YBZ0_STRPU, W4YCX6_STRPU, W4YH16_STRPU, W4YLE4_STRPU, W4YME9_STRPU, W4YVY3_STRPU, W4Z0N2_STRPU, W4Z8Z5_STRPU, W4Z9W0_STRPU, W4ZBQ9_STRPU -> Mixed, incl. Tubulin/FtsZ family, GTPase domain, and Tubulin C-terminal domain
W4XCB9_STRPU, W4XH72_STRPU, W4XKB7_STRPU, W4XTV5_STRPU, W4XTX6_STRPU, W4XTX7_STRPU, W4XZA3_STRPU, W4XZF1_STRPU, W4XZF2_STRPU, W4Y6V8_STRPU, W4Y7G4_STRPU, W4YBZ0_STRPU, W4YCX6_STRPU, W4YH16_STRPU, W4YLE4_STRPU, W4YVY3_STRPU, W4Z0N2_STRPU, W4Z9W0_STRPU, W4ZBQ9_STRPU -> Mixed, incl. Tubulin/FtsZ family, GTPase domain, and CaMK IV-mediated phosphorylation of CREB
W4XCB9_STRPU, W4XKB7_STRPU, W4XTV5_STRPU, W4XTX6_STRPU, W4XZA3_STRPU, W4XZF1_STRPU, W4XZF2_STRPU, W4Y6V8_STRPU, W4YBZ0_STRPU, W4YCX6_STRPU, W4YH16_STRPU, W4YLE4_STRPU, W4Z9W0_STRPU, W4ZBQ9_STRPU -> Mixed, incl. Tubulin/FtsZ family, GTPase domain, and CaMK IV-mediated phosphorylation of CREB
W4XKB7_STRPU, W4XZA3_STRPU, W4XZF2_STRPU, W4Y6V8_STRPU, W4YBZ0_STRPU, W4YCX6_STRPU, W4ZBQ9_STRPU -> Mixed, incl. CaMK IV-mediated phosphorylation of CREB, and Domain in the Doublecortin (DCX) gene product
W4XAZ9_STRPU, W4XDM7_STRPU, W4XDS3_STRPU, W4XE37_STRPU, W4XH07_STRPU, W4XHJ9_STRPU, W4XLG8_STRPU, W4XLJ8_STRPU, W4XMC1_STRPU, W4XN01_STRPU, W4XND9_STRPU, W4XNJ0_STRPU, W4XP09_STRPU, W4XQ58_STRPU, W4XQ96_STRPU, W4XQU8_STRPU, W4XRK0_STRPU, W4XSB7_STRPU, W4XSH5_STRPU, W4XU05_STRPU, W4XVC0_STRPU, W4XWN3_STRPU, W4XX55_STRPU, W4XXE9_STRPU, W4XY76_STRPU, W4Y087_STRPU, W4Y0N9_STRPU, Oct, W4Y411_STRPU, W4Y4Q8_STRPU, W4Y5D0_STRPU, W4Y6M7_STRPU, W4Y9Z9_STRPU, W4YC37_STRPU, W4YD27_STRPU, W4YDU1_STRPU, W4YEB8_STRPU, W4YEL9_STRPU, W4YI45_STRPU, W4YLC3_STRPU, W4YLI8_STRPU, W4YNE5_STRPU, W4YQM8_STRPU, W4YRI1_STRPU, W4YRQ7_STRPU, W4YSI4_STRPU, W4YXI6_STRPU, W4Z6N2_STRPU, W4Z6P1_STRPU, W4Z8G8_STRPU, W4ZA06_STRPU, W4ZCF5_STRPU, W4ZD48_STRPU, W4ZE09_STRPU, W4ZE10_STRPU, W4ZGU6_STRPU, W4ZHW7_STRPU, W4ZIE0_STRPU, W4ZIH0_STRPU, W4ZK83_STRPU -> RNA Polymerase III Transcription Initiation, and RNA polymerase I complex
W4XAZ9_STRPU, W4XDM7_STRPU, W4XDS3_STRPU, W4XH07_STRPU, W4XHJ9_STRPU, W4XLG8_STRPU, W4XLJ8_STRPU, W4XMC1_STRPU, W4XN01_STRPU, W4XNJ0_STRPU, W4XP09_STRPU, W4XQ58_STRPU, W4XQ96_STRPU, W4XQU8_STRPU, W4XRK0_STRPU, W4XSB7_STRPU, W4XSH5_STRPU, W4XU05_STRPU, W4XVC0_STRPU, W4XWN3_STRPU, W4XX55_STRPU, W4XXE9_STRPU, W4XY76_STRPU, W4Y087_STRPU, W4Y411_STRPU, W4Y4Q8_STRPU, W4Y5D0_STRPU, W4Y6M7_STRPU, W4Y9Z9_STRPU, W4YC37_STRPU, W4YD27_STRPU, W4YDU1_STRPU, W4YEB8_STRPU, W4YEL9_STRPU, W4YLC3_STRPU, W4YLI8_STRPU, W4YNE5_STRPU, W4YQM8_STRPU, W4YRI1_STRPU, W4YRQ7_STRPU, W4YSI4_STRPU, W4YXI6_STRPU, W4Z6N2_STRPU, W4Z6P1_STRPU, W4ZA06_STRPU, W4ZCF5_STRPU, W4ZD48_STRPU, W4ZE09_STRPU, W4ZE10_STRPU, W4ZGU6_STRPU, W4ZHW7_STRPU, W4ZIE0_STRPU, W4ZIH0_STRPU, W4ZK83_STRPU -> RNA Polymerase III Transcription Initiation From Type 1 Promoter, and RNA polymerase I complex
W4XDM7_STRPU, W4XHJ9_STRPU, W4XLG8_STRPU, W4XLJ8_STRPU, W4XMC1_STRPU, W4XN01_STRPU, W4XNJ0_STRPU, W4XQ58_STRPU, W4XQU8_STRPU, W4XRK0_STRPU, W4XSB7_STRPU, W4XSH5_STRPU, W4XVC0_STRPU, W4XWN3_STRPU, W4XX55_STRPU, W4XXE9_STRPU, W4XY76_STRPU, W4Y087_STRPU, W4Y4Q8_STRPU, W4Y5D0_STRPU, W4Y6M7_STRPU, W4Y9Z9_STRPU, W4YC37_STRPU, W4YD27_STRPU, W4YDU1_STRPU, W4YEB8_STRPU, W4YLC3_STRPU, W4YLI8_STRPU, W4YNE5_STRPU, W4YQM8_STRPU, W4YRI1_STRPU, W4YRQ7_STRPU, W4YSI4_STRPU, W4YXI6_STRPU, W4Z6N2_STRPU, W4Z6P1_STRPU, W4ZA06_STRPU, W4ZCF5_STRPU, W4ZD48_STRPU, W4ZE09_STRPU, W4ZE10_STRPU, W4ZGU6_STRPU, W4ZHW7_STRPU, W4ZIE0_STRPU, W4ZIH0_STRPU, W4ZK83_STRPU -> RNA polymerase III complex, and RNA polymerase I complex
W4XH72_STRPU, W4XTX7_STRPU, W4Y7G4_STRPU, W4YVY3_STRPU, W4Z0N2_STRPU -> Tubulin C-terminal domain, and Tubulin/FtsZ family, GTPase domain
TBB_STRPU, W4YAB1_STRPU, W4YTK0_STRPU, W4YY91_STRPU, W4ZC51_STRPU -> Tubulin/FtsZ family, GTPase domain, and Tubulin/FtsZ family, C-terminal domain
W4XDM7_STRPU, W4XHJ9_STRPU, W4XLG8_STRPU, W4XLJ8_STRPU, W4XMC1_STRPU, W4XN01_STRPU, W4XNJ0_STRPU, W4XQU8_STRPU, W4XRK0_STRPU, W4XSH5_STRPU, W4XVC0_STRPU, W4XX55_STRPU, W4XXE9_STRPU, W4XY76_STRPU, W4Y087_STRPU, W4Y4Q8_STRPU, W4Y5D0_STRPU, W4Y6M7_STRPU, W4Y9Z9_STRPU, W4YC37_STRPU, W4YD27_STRPU, W4YDU1_STRPU, W4YEB8_STRPU, W4YLC3_STRPU, W4YLI8_STRPU, W4YNE5_STRPU, W4YQM8_STRPU, W4YRI1_STRPU, W4YSI4_STRPU, W4YXI6_STRPU, W4Z6P1_STRPU, W4ZCF5_STRPU, W4ZD48_STRPU, W4ZE09_STRPU, W4ZE10_STRPU, W4ZGU6_STRPU, W4ZHW7_STRPU, W4ZIE0_STRPU, W4ZIH0_STRPU, W4ZK83_STRPU -> RNA polymerase III complex, and RNA polymerase I complex
